Fluorobenzoate degradation - Desulforapulum autotrophicum
KEGG pathway dat00364
Organism: Desulforapulum autotrophicum (Prokaryotes > Bacteria > Thermodesulfobacteriota > Desulforapulum)
The steps and any description are KEGG's general ones. This genome's genes are matched to them by orthology.
Class: Metabolism > Xenobiotics biodegradation and metabolism

## Reactions
- 5-Fluoromuconolactone => 2-Maleylacetate. 5-Fluoromuconolactone + H2O <=> 2-Maleylacetate + Hydrofluoric acid (R08120, EC 3.1.1.45). Catalysed by carboxymethylenebutenolidase: HRM2_45330.
- 4-Fluoromuconolactone => 2-Maleylacetate. 4-Fluoromuconolactone + H2O <=> 2-Maleylacetate + Hydrofluoric acid (R08121, EC 3.1.1.45). Catalysed by carboxymethylenebutenolidase: HRM2_45330.
